Fructose and mannose metabolism in Sphingobacterium thalpophilum DSM 11723
Subsystem of EMBL GEMs Sphingobacterium thalpophilum DSM 11723, a genome-scale metabolic model of Sphingobacterium thalpophilum DSM 11723. It holds 3 reactions and 2 genes.
The model file names no subsystems; reactions are grouped by the subsystem or pathway that their identifiers have in BiGG, VMH, KEGG or MetaCyc, so a group may be only a fragment of its pathway.

1. Mannose 1 phosphate guanylyltransferase (MAN1PT), EC 2.7.7.13
   GTP + H+ + D-Mannose 1-phosphate -> GDP-D-mannose + Diphosphate  (cytosol)
   Genes: WP_028068931.1

2. L-rhamnose transport via proton symport (RMNt)
   H+ [extracellular space] + L-Rhamnose [extracellular space] -> H+ [cytosol] + L-Rhamnose [cytosol]
   Genes: rhaT

3. D sorbitol dehydrogenase  D fructose producing (SBTD_D2), EC 1.1.1.15
   NAD+ + D-Sorbitol -> D-Fructose + H+ + NADH  (cytosol)

Genes: WP_028068931.1, rhaT